# Photosynthesis > photophosphorylation > photosystem II > assembly > thylakoid biogenesis factor (CPSFL1)

Organism: Cenchrus purpureus
Source: MapMan bin assignment (PLAZA 5.0)

Genes assigned to this bin (2):
- GWHGAORA008130
- GWHGAORA047638

Identifier: 1.1.1.3.25
Parent bin: Photosynthesis > photophosphorylation > photosystem II > assembly
